419474.10 (emmamglass/ProbioticsAndWomensHealth): Monoterpenoid biosynthesis
Organism: Brucella haematophila
4 reactions and 1 gene.
The model file names no subsystems; reactions are grouped by the subsystem or pathway that their identifiers have in BiGG, VMH, KEGG or MetaCyc, so a group may be only a fragment of its pathway.

1. (-)-Limonene,NADPH:oxygen oxidoreductase (6-hydroxylating) (rxn01786_c), EC 1.14.13.48
   NADPH + O2 + H+ + Limonene → (-)-trans-Carveol + H2O + NADP  (cytosol)
   Genes: ag:AAC25032

2. Carveol Dehydrogenase (rxn19263_c), EC 1.1.1.243
   NADP + (-)-trans-Carveol ⇌ Carvol + NADPH + H+  (cytosol)
   Genes: ag:AAC25032

3. (-)-Limonene,NADPH:oxygen oxidoreductase (7-hydroxylating) (rxn01788_c), EC 1.14.13.49
   NADPH + O2 + H+ + Limonene → Perillyl alcohol + H2O + NADP  (cytosol)
   Genes: ag:AAC25032

4. Geranyl-Diphosphate Diphosphate-Lyase [Cyclizing, (-)-Endo-Fenchol-Forming] (rxn01467_c), EC 4.2.3.10
   H2O + Geranyldiphosphate ⇌ Fenchyl alcohol + PPi + H+  (cytosol)